Organism: Fermentimonas caenicola, genome GCA_000953535.1 (Bacteroidota); 8 of 18 orthologous groups of one pathway present.

- GpsA, Glycerol-3-phosphate dehydrogenase (COG0240; EC 1.1.1.94): ING2E5B_2389 (CEA17114.1, 331 aa)
  (1) sn-glycerol 3-phosphate + NAD(+) = dihydroxyacetone phosphate + NADH + H(+). (2) sn-glycerol 3-phosphate + NADP(+) = dihydroxyacetone phosphate + NADPH + H(+)
- Dxr, 1-deoxy-D-xylulose 5-phosphate reductoisomerase (COG0743; EC 1.1.1.267): ING2E5B_0392 (CEA15161.1, 391 aa)
  2-C-methyl-D-erythritol 4-phosphate + NADP(+) = 1-deoxy-D-xylulose 5-phosphate + NADPH + H(+)
- IspA, Geranylgeranyl pyrophosphate synthase (COG0142; EC 2.5.1.10): ING2E5B_1641 (CEA16388.1, 325 aa), ING2E5B_2244 (CEA16972.1, 348 aa)
  isopentenyl diphosphate + (2E)-geranyl diphosphate = (2E,6E)-farnesyl diphosphate + diphosphate
- IspD, 2-C-methyl-D-erythritol 4-phosphate cytidylyltransferase (COG1211; EC 2.7.7.60): ING2E5B_0075 (CEA14734.1, 230 aa)
  2-C-methyl-D-erythritol 4-phosphate + CTP + H(+) = 4-CDP-2-C-methyl-D-erythritol + diphosphate
- IspE, 4-diphosphocytidyl-2-C-methyl-D-erythritol 2-phosphate synthase (COG1947; EC 2.7.1.148): ING2E5B_1291 (CEA16041.1, 278 aa)
  4-CDP-2-C-methyl-D-erythritol + ATP = 4-CDP-2-C-methyl-D-erythritol 2-phosphate + ADP + H(+)
- IspF, 2-C-methyl-D-erythritol 2,4-cyclodiphosphate synthase (COG0245; EC 4.6.1.12): ING2E5B_2066 (CEA16795.1, 158 aa)
  4-CDP-2-C-methyl-D-erythritol 2-phosphate = 2-C-methyl-D-erythritol 2,4-cyclic diphosphate + CMP
- IspG, 4-hydroxy-3-methylbut-2-enyl diphosphate synthase IspG/GcpE (COG0821; EC 1.17.7.1;EC 1.17.7.3): ING2E5B_2316 (CEA17043.1, 617 aa)
  (2E)-4-hydroxy-3-methylbut-2-enyl diphosphate + 2 oxidized [2Fe-2S]-[ferredoxin] + H2O = 2-C-methyl-D-erythritol 2,4-cyclic diphosphate + 2 reduced [2Fe-2S]-[ferredoxin] + H(+); (2E)-4-hydroxy-3-methylbut-2-enyl diphosphate + oxidized [flavodoxin] + H2O + 2 H(+) = 2-C-methyl-D-erythritol 2,4-cyclic diphosphate + reduced [flavodoxin]
- IspH, 4-Hydroxy-3-methylbut-2-enyl diphosphate reductase IspH (COG0761; EC 1.17.7.4): ING2E5B_1563 (CEA16311.1, 297 aa)
  (1) isopentenyl diphosphate + 2 oxidized [2Fe-2S]-[ferredoxin] + H2O = (2E)-4-hydroxy-3-methylbut-2-enyl diphosphate + 2 reduced [2Fe-2S]-[ferredoxin] + 2 H(+). (2) dimethylallyl diphosphate + 2 oxidized [2Fe-2S]-[ferredoxin] + H2O = (2E)-4-hydroxy-3-methylbut-2-enyl diphosphate + 2 reduced [2Fe-2S]-[ferredoxin] + 2 H(+)
Not found in this genome: GlpA (COG0578), DAK1 (COG2376), GldA (COG0371), PksG (COG3425), HMG1 (COG1257), ERG12 (COG1577), ERG8 (COG3890), MVD1 (COG3407), Idi (COG1443), LldD (COG1304)

Pathway or system: Isoprenoid biosynthesis.
